Ether lipid metabolism - Rhizosphaericola mali
KEGG pathway arac00565
Organism: Rhizosphaericola mali (Prokaryotes > Bacteria > Bacteroidota > Rhizosphaericola)
The steps and any description are KEGG's general ones. This genome's genes are matched to them by orthology.
Class: Metabolism > Lipid metabolism

Reactions
- O-1-Alk-1-enyl-2-acyl-sn-glycero-3-phosphoethanolamine => 1-(1-Alkenyl)-sn-glycero-3-phosphoethanolamine. O-1-Alk-1-enyl-2-acyl-sn-glycero-3-phosphoethanolamine + H2O <=> 1-(1-Alkenyl)-sn-glycero-3-phosphoethanolamine + Carboxylate (R07379, EC 3.1.1.4). Catalysed by phospholipase A1/A2: E0W69_002895.
- O-1-Alk-1-enyl-2-acyl-sn-glycero-3-phosphoethanolamine => 1-Alkenyl-2-acylglycerol. O-1-Alk-1-enyl-2-acyl-sn-glycero-3-phosphoethanolamine + H2O <=> 1-Alkenyl-2-acylglycerol + Ethanolamine phosphate (R07381, EC 3.1.4.3). Catalysed by phospholipase C: E0W69_003370, E0W69_014505.
- 1-Radyl-2-acyl-sn-glycero-3-phosphocholine => 1-Organyl-2-lyso-sn-glycero-3-phosphocholine. 1-Radyl-2-acyl-sn-glycero-3-phosphocholine + H2O <=> 1-Organyl-2-lyso-sn-glycero-3-phosphocholine + Carboxylate (R07387, EC 3.1.1.4). Catalysed by phospholipase A1/A2: E0W69_002895.
